Pathway: Vitamin B6 metabolism - Desulfococcus multivorans
KEGG pathway dml00750
Organism: Desulfococcus multivorans (Prokaryotes > Bacteria > Thermodesulfobacteriota > Desulfococcus)
The steps and any description are KEGG's general ones. This genome's genes are matched to them by orthology.
Class: Metabolism > Metabolism of cofactors and vitamins

Reactions:
2-Oxo-3-hydroxy-4-phosphobutanoate <=> O-Phospho-4-hydroxy-L-threonine. O-Phospho-4-hydroxy-L-threonine + 2-Oxoglutarate <=> 2-Oxo-3-hydroxy-4-phosphobutanoate + L-Glutamate (R05085, EC 2.6.1.52). Catalysed by phosphoserine aminotransferase: serC (Dmul_26630).
D-Ribose 5-phosphate + D-Glyceraldehyde 3-phosphate + L-Glutamine => Pyridoxal phosphate. D-Ribose 5-phosphate + D-Glyceraldehyde 3-phosphate + L-Glutamine <=> Pyridoxal phosphate + L-Glutamate + 3 H2O + Orthophosphate (R10089, EC 4.3.3.6). Catalysed by pyridoxal 5'-phosphate synthase pdxS subunit: pdxS (Dmul_28100); pyridoxal 5'-phosphate synthase pdxT subunit: pdxT (Dmul_28090).
O-Phospho-4-hydroxy-L-threonine => 4-Hydroxy-L-threonine. O-Phospho-4-hydroxy-L-threonine + H2O <=> 4-Hydroxy-L-threonine + Orthophosphate (R05086, EC 4.2.3.1). Catalysed by threonine synthase: thrC (Dmul_07830), thrC (Dmul_10750).

Modules complete in this genome:
Pyridoxal phosphate biosynthesis, R5P + glyceraldehyde-3P + glutamine => pyridoxal-P (M00916)
